Peptidoglycan biosynthesis in Planococcus lenghuensis

Class: Cell wall biogenesis. Proteins placed by automatic annotation (unreviewed entries).

Member: D-alanine--D-alanine ligase (EC 6.3.2.4). Genes: ddl (B0X71_02670, A0A1Q2KVJ3)
  2 D-alanine + ATP = D-alanyl-D-alanine + ADP + phosphate + H(+) [RHEA:11224]
Member: UDP-N-acetylmuramate dehydrogenase (EC 1.3.1.98). Genes: murB (B0X71_02450, A0A1Q2KVF6)
  UDP-N-acetyl-alpha-D-muramate + NADP(+) = UDP-N-acetyl-3-O-(1-carboxyvinyl)-alpha-D-glucosamine + NADPH + H(+) [RHEA:12248]
Member: glutamate racemase (EC 5.1.1.3). Genes: murI (B0X71_06985, A0A1Q2KYI0)
  L-glutamate = D-glutamate [RHEA:12813]
Member: UDP-N-acetylmuramoyl-L-alanine--D-glutamate ligase (EC 6.3.2.9). Genes: murD (B0X71_12345, A0A1Q2L071)
  UDP-N-acetyl-alpha-D-muramoyl-L-alanine + D-glutamate + ATP = UDP-N-acetyl-alpha-D-muramoyl-L-alanyl-D-glutamate + ADP + phosphate + H(+) [RHEA:16429]
Member: UDP-N-acetylglucosamine 1-carboxyvinyltransferase (EC 2.5.1.7). Genes: murA (B0X71_14955, A0A1Q2L2H8), murA (B0X71_15095, A0A1Q2L332)
  phosphoenolpyruvate + UDP-N-acetyl-alpha-D-glucosamine = UDP-N-acetyl-3-O-(1-carboxyvinyl)-alpha-D-glucosamine + phosphate [RHEA:18681]
Member: UDP-N-acetylmuramate--L-alanine ligase (EC 6.3.2.8). Genes: murC (B0X71_06570, A0A1Q2KX57)
  UDP-N-acetyl-alpha-D-muramate + L-alanine + ATP = UDP-N-acetyl-alpha-D-muramoyl-L-alanine + ADP + phosphate + H(+) [RHEA:23372]
Member: UDP-N-acetylmuramoyl-tripeptide--D-alanyl-D-alanine ligase (EC 6.3.2.10). Genes: murF (B0X71_02675, A0A1Q2KV86)
  D-alanyl-D-alanine + UDP-N-acetyl-alpha-D-muramoyl-L-alanyl-gamma-D-glutamyl-meso-2,6-diaminopimelate + ATP = UDP-N-acetyl-alpha-D-muramoyl-L-alanyl-gamma-D-glutamyl-meso-2,6-diaminopimeloyl-D-alanyl-D-alanine + ADP + phosphate + H(+) [RHEA:28374]
Member: phospho-N-acetylmuramoyl-pentapeptide-transferase (EC 2.7.8.13). Genes: mraY (B0X71_12350, A0A1Q2L178)
  UDP-N-acetyl-alpha-D-muramoyl-L-alanyl-gamma-D-glutamyl-meso-2,6-diaminopimeloyl-D-alanyl-D-alanine + di-trans,octa-cis-undecaprenyl phosphate = di-trans,octa-cis-undecaprenyl diphospho-N-acetyl-alpha-D-muramoyl-L-alanyl-D-glutamyl-meso-2,6-diaminopimeloyl-D-alanyl-D-alanine + UMP [RHEA:28386]
Member: undecaprenyldiphospho-muramoylpentapeptide beta-N-acetylglucosaminyltransferase (EC 2.4.1.227). Genes: murG (B0X71_10795, A0A1Q2L3U2)
  di-trans,octa-cis-undecaprenyl diphospho-N-acetyl-alpha-D-muramoyl-L-alanyl-D-glutamyl-meso-2,6-diaminopimeloyl-D-alanyl-D-alanine + UDP-N-acetyl-alpha-D-glucosamine = di-trans,octa-cis-undecaprenyl diphospho-[N-acetyl-alpha-D-glucosaminyl-(1->4)]-N-acetyl-alpha-D-muramoyl-L-alanyl-D-glutamyl-meso-2,6-diaminopimeloyl-D-alanyl-D-alanine + UDP + H(+) [RHEA:31227]
Other members. Genes: B0X71_00060 (A0A1Q2KU82), B0X71_02080 (A0A1Q2KV74), murE (B0X71_03675, A0A1Q2KW02), murJ (B0X71_11010, A0A1Q2KZC2), murJ (B0X71_14745, A0A1Q2L198), murE (B0X71_12800, A0A1Q2L1X2), murE (B0X71_19160, A0A1Q2L4B1), murE (B0X71_20040, A0A1Q2L4W2)
